Starch and sucrose metabolism in Blautia faecis ERR2221099
Subsystem of AGORA2 Blautia faecis ERR2221099, a genome-scale metabolic model of Blautia faecis ERR2221099, version 2.01. It holds 19 reactions and 24 genes.

- cellobiose + H2O => 2 D-glucose in the cytosol. 1,4-beta-D-Glucan glucohydrolase (EC 3.2.1.21), encoded by ERR2221099.contigs.RAST.CDS.3036 or ERR2221099.contigs.RAST.CDS.3973 or ERR2221099.contigs.RAST.CDS.163 or ERR2221099.contigs.RAST.CDS.2264 or ERR2221099.contigs.RAST.CDS.3426 or ERR2221099.contigs.RAST.CDS.1480 or ERR2221099.contigs.RAST.CDS.816 or ERR2221099.contigs.RAST.CDS.2573 or ERR2221099.contigs.RAST.CDS.3425 or ERR2221099.contigs.RAST.CDS.2222.
- H2O + alpha-Methyl-D-glucoside <=> D-glucose + methanol in the cytosol. beta-glucosidase (methyl-alpha-D-glucoside) (EC 3.2.1.21), encoded by ERR2221099.contigs.RAST.CDS.3036 or ERR2221099.contigs.RAST.CDS.2264 or ERR2221099.contigs.RAST.CDS.163 or ERR2221099.contigs.RAST.CDS.3973 or ERR2221099.contigs.RAST.CDS.1480 or ERR2221099.contigs.RAST.CDS.3426 or ERR2221099.contigs.RAST.CDS.2222 or ERR2221099.contigs.RAST.CDS.3425 or ERR2221099.contigs.RAST.CDS.2573 or ERR2221099.contigs.RAST.CDS.816.
- H2O + beta-Methylglucoside <=> D-glucose + methanol in the cytosol. beta-glucosidase (EC 3.2.1.21), encoded by ERR2221099.contigs.RAST.CDS.3973 or ERR2221099.contigs.RAST.CDS.163 or ERR2221099.contigs.RAST.CDS.2264 or ERR2221099.contigs.RAST.CDS.3036 or ERR2221099.contigs.RAST.CDS.2573 or ERR2221099.contigs.RAST.CDS.816 or ERR2221099.contigs.RAST.CDS.2222 or ERR2221099.contigs.RAST.CDS.3425 or ERR2221099.contigs.RAST.CDS.3426 or ERR2221099.contigs.RAST.CDS.1480.
- Dextrin + 5 H2O => 6 D-glucose in the cytosol. Maltodextrin glucosidase (dextrin) (EC 3.2.1.20), encoded by ERR2221099.contigs.RAST.CDS.1653.
- H2O + Sucrose 6-phosphate => D-Fructose + D-Glucose 6-phosphate in the cytosol. beta-fructofuranosidase (EC 3.2.1.26), encoded by ERR2221099.contigs.RAST.CDS.2272 or ERR2221099.contigs.RAST.CDS.1860 or ERR2221099.contigs.RAST.CDS.2209.
- ADP alpha-D-glucoside(2-) => ADP + Glycogen + H+ in the cytosol. glycogen synthase (ADPGlc) (EC 2.4.1.21), encoded by ERR2221099.contigs.RAST.CDS.3397.
- Glycogen + phosphate => D-Glucose 1-phosphate in the cytosol. glycogen phosphorylase, encoded by ERR2221099.contigs.RAST.CDS.2189 or ERR2221099.contigs.RAST.CDS.3116.
- H2O + Isomaltose, Brachiose => 2 D-glucose in the cytosol. Isomaltose 6-alpha-D-glucanohydrolase (EC 3.2.1.10), encoded by ERR2221099.contigs.RAST.CDS.1653.
- Maltose + maltotriose => D-glucose + Maltotetraose in the cytosol. Amylomaltase (maltotriose) (EC 2.4.1.25), encoded by ERR2221099.contigs.RAST.CDS.862 or ERR2221099.contigs.RAST.CDS.2096.
- Maltose + Maltotetraose => D-glucose + maltopentaose in the cytosol. Amylomaltase (maltotetraose) (EC 2.4.1.25), encoded by ERR2221099.contigs.RAST.CDS.862 or ERR2221099.contigs.RAST.CDS.2096.
- Maltose + maltopentaose => D-glucose + Maltohexaose in the cytosol. Amylomaltase (maltopentaose) (EC 2.4.1.25), encoded by ERR2221099.contigs.RAST.CDS.862 or ERR2221099.contigs.RAST.CDS.2096.
- Maltose + Maltohexaose => D-glucose + maltoheptaose in the cytosol. Amylomaltase (maltohexaose) (EC 2.4.1.25), encoded by ERR2221099.contigs.RAST.CDS.862 or ERR2221099.contigs.RAST.CDS.2096.
- H2O + maltoheptaose => D-glucose + Maltohexaose in the cytosol. Maltodextrin glucosidase (maltoheptaose) (EC 3.2.1.1), encoded by ERR2221099.contigs.RAST.CDS.1653.
- H2O + Maltohexaose => D-glucose + maltopentaose in the cytosol. Maltodextrin glucosidase (maltohexaose) (EC 3.2.1.1), encoded by ERR2221099.contigs.RAST.CDS.1653.
- H2O + maltopentaose => D-glucose + Maltotetraose in the cytosol. Maltodextrin glucosidase (maltopentaose) (EC 3.2.1.1), encoded by ERR2221099.contigs.RAST.CDS.1653.
- H2O + Maltotetraose => D-glucose + maltotriose in the cytosol. Maltodextrin glucosidase (maltotetraose) (EC 3.2.1.1), encoded by ERR2221099.contigs.RAST.CDS.1653.
- H2O + maltotriose => D-glucose + Maltose in the cytosol. Maltodextrin Glucosidase (Maltotriose) (EC 3.2.1.20), encoded by ERR2221099.contigs.RAST.CDS.1653.
- H2O + Maltose => 2 D-glucose in the cytosol. Alpha-Glucosidase (EC 3.2.1.20), encoded by ERR2221099.contigs.RAST.CDS.1653 or ERR2221099.contigs.RAST.CDS.1652 or ERR2221099.contigs.RAST.CDS.165.
- Acetyl-CoA + Maltose <=> Acetyl-maltose + CoA in the cytosol. maltose O-acetyltransferase (EC 2.3.1.79), encoded by ERR2221099.contigs.RAST.CDS.1671 or ERR2221099.contigs.RAST.CDS.1672 or ERR2221099.contigs.RAST.CDS.2698.

Genes: ERR2221099.contigs.RAST.CDS.862, ERR2221099.contigs.RAST.CDS.2096, ERR2221099.contigs.RAST.CDS.3036, ERR2221099.contigs.RAST.CDS.3973, ERR2221099.contigs.RAST.CDS.163, ERR2221099.contigs.RAST.CDS.2264, ERR2221099.contigs.RAST.CDS.3426, ERR2221099.contigs.RAST.CDS.1480, ERR2221099.contigs.RAST.CDS.816, ERR2221099.contigs.RAST.CDS.2573, ERR2221099.contigs.RAST.CDS.3425, ERR2221099.contigs.RAST.CDS.2222, ERR2221099.contigs.RAST.CDS.1653, ERR2221099.contigs.RAST.CDS.2272, ERR2221099.contigs.RAST.CDS.1860, ERR2221099.contigs.RAST.CDS.2209, ERR2221099.contigs.RAST.CDS.2189, ERR2221099.contigs.RAST.CDS.3116, ERR2221099.contigs.RAST.CDS.3397, ERR2221099.contigs.RAST.CDS.1652, ERR2221099.contigs.RAST.CDS.165, ERR2221099.contigs.RAST.CDS.1671, ERR2221099.contigs.RAST.CDS.1672, ERR2221099.contigs.RAST.CDS.2698